Organism: Spirodela polyrhiza
Source: MapMan bin assignment (MapMan store resource 545)

Genes assigned to this bin (8):
spipo0g0070500, spipo19g0019500, spipo19g0037400, spipo21g0026800, spipo3g0006200, spipo3g0006300, spipo3g0014100, spipo9g0010100

MapMan bin: Solute transport > primary active transport > P-type ATPase superfamily > P4 family > phospholipid flippase complex > P4-type ATPase component ALA
Identifier: 24.1.2.4.1.1
Parent bin: Solute transport > primary active transport > P-type ATPase superfamily > P4 family > phospholipid flippase complex
